A KEGG organism pathway
Organism: Myotis yumanensis (Yuma myotis) (Eukaryotes > Animals > Mammals > Chiroptera)
Genes are placed on KEGG's reference pathway by orthology. The organism may not use every step.

## Interactions and regulation (reference wiring, genes placed by orthology)
  GABRA4 group (GABRA4, GABRA2, GABRA5, GABRA1, GABRA6, GABRB1, GABRB3, GABRB2, GABRD, GABRG1, GABRG3, GABRG2, GABRP) binds PLCL1.
  GABARAP/GABARAPL2/GABARAPL1 binds GABRA4 group.
  GABRA4 group binds NSF.
  4-Aminobutanoate activates GABBR1/GABBR2, GABRA4 group and GABRR2/GABRR1.
  GABBR1/GABBR2 activates GNAI2 group (GNAI2, GNAI3, GNAI1, GNAO1, GNB1, GNB2, GNB5, GNG3, GNG4, GNG7, GNG8, GNG10, GNG12, GNG14, GNG13, GNGT2, 139002173 [GNG5], 139016352 [GNG11], 139016003 [GNGT1]).
  GNAI2 group inhibits ADCY1 group (ADCY1, ADCY2, ADCY3, ADCY4, ADCY5, ADCY6, ADCY7, ADCY8, ADCY9) and CACNA1A/CACNA1B.
  ADCY1 group activates 3',5'-Cyclic AMP.
  3',5'-Cyclic AMP activates PRKACB/PRKACA.
  GABRA4 group binds GPHN.
  GNAI2 group activates KCNJ6.
  GNAI2 group inhibits CACNA1A group (CACNA1A, CACNA1B, CACNA1C, CACNA1D, CACNA1S).

## Genes
  GLS2 (139007018): glutaminase [K01425; EC 3.5.1.2]
  GLS (139014870): glutaminase [K01425; EC 3.5.1.2]
  GAD1 (139015243): glutamate decarboxylase [K01580; EC 4.1.1.15]
  GAD2 (139022013): glutamate decarboxylase [K01580; EC 4.1.1.15]
  GLUL (138996009): glutamine synthetase [K01915; EC 6.3.1.2]
  PRKCA (138993756): (RefSeq) protein kinase C alpha type isoform X1 [K02677; EC 2.7.11.13]
  CACNA1A (139011028): voltage-dependent calcium channel P/Q type alpha-1A [K04344]
  PRKACB (139003501): protein kinase A [K04345; EC 2.7.11.11]
  PRKACA (139011016): protein kinase A [K04345; EC 2.7.11.11]
  GNG12 (139003457): guanine nucleotide-binding protein G(I)/G(S)/G(O) subunit gamma-12 [K04347]
  GNG14 (139011058): guanine nucleotide-binding protein G(I)/G(S)/G(O) subunit gamma-12 [K04347]
  GNAO1 (138997148): guanine nucleotide-binding protein G(o) subunit alpha [K04534]
  GNB1 (139002767): guanine nucleotide-binding protein G(I)/G(S)/G(T) subunit beta-1 [K04536]
  GNB2 (139008914): guanine nucleotide-binding protein G(I)/G(S)/G(T) subunit beta-2 [K04537]
  GNB5 (139015202): guanine nucleotide-binding protein subunit beta-5 [K04539]
  GNG3 (139018654): guanine nucleotide-binding protein G(I)/G(S)/G(O) subunit gamma-3 [K04540]
  GNG4 (138999105): guanine nucleotide-binding protein G(I)/G(S)/G(O) subunit gamma-4 [K04541]
  139002173: guanine nucleotide-binding protein G(I)/G(S)/G(O) subunit gamma-5 [K04542]
  GNG7 (139010808): guanine nucleotide-binding protein G(I)/G(S)/G(O) subunit gamma-7 [K04543]
  GNG8 (138999800): guanine nucleotide-binding protein G(I)/G(S)/G(O) subunit gamma-8 [K04544]
  GNG10 (139020865): guanine nucleotide-binding protein G(I)/G(S)/G(O) subunit gamma-10 [K04545]
  139016352: guanine nucleotide-binding protein G(I)/G(S)/G(O) subunit gamma-11 [K04546]
  GNG13 (139009217): guanine nucleotide-binding protein G(I)/G(S)/G(O) subunit gamma-13 [K04547]
  139016003: guanine nucleotide-binding protein G(T) subunit gamma-T1 [K04548]
  GNGT2 (138994929): guanine nucleotide-binding protein G(I)/G(S)/G(O) subunit gamma-T2 [K04549]
  GABBR1 (139012763): gamma-aminobutyric acid type B receptor [K04615]
  GABBR2 (139020977): gamma-aminobutyric acid type B receptor [K04615]
  GNAI2 (138992480): guanine nucleotide-binding protein G(i) subunit alpha [K04630]
  GNAI3 (138996044): guanine nucleotide-binding protein G(i) subunit alpha [K04630]
  GNAI1 (139016472): guanine nucleotide-binding protein G(i) subunit alpha [K04630]
  CACNA1B (139020616): voltage-dependent calcium channel N type alpha-1B [K04849]
  CACNA1C (139006798): voltage-dependent calcium channel L type alpha-1C [K04850]
  CACNA1D (138992215): voltage-dependent calcium channel L type alpha-1D [K04851]
  CACNA1S (138999339): voltage-dependent calcium channel L type alpha-1S [K04857]
  KCNJ6 (139004293): potassium inwardly-rectifying channel subfamily J member 6 [K05000]
  SLC6A1 (139022449): solute carrier family 6 (neurotransmitter transporter, GABA) member 1 [K05034]
  SLC6A11 (139022450): solute carrier family 6 (neurotransmitter transporter, GABA) member 11 [K05044]
  SLC6A12 (139006814): solute carrier family 6 (neurotransmitter transporter, betaine/GABA) member 12 [K05045]
  SLC6A13 (139005256): solute carrier family 6 (neurotransmitter transporter, GABA) member 13 [K05046]
  GABRA4 (138996182): gamma-aminobutyric acid receptor subunit alpha [K05175]
  GABRA2 (138996198): gamma-aminobutyric acid receptor subunit alpha [K05175]
  GABRA5 (138998299): gamma-aminobutyric acid receptor subunit alpha [K05175]
  GABRA1 (139010257): gamma-aminobutyric acid receptor subunit alpha [K05175]
  GABRA6 (139010258): gamma-aminobutyric acid receptor subunit alpha [K05175]
  GABRB1 (138996168): gamma-aminobutyric acid receptor subunit beta [K05181]
  GABRB3 (138998376): gamma-aminobutyric acid receptor subunit beta [K05181]
  GABRB2 (139010259): gamma-aminobutyric acid receptor subunit beta [K05181]
  GABRD (139001590): gamma-aminobutyric acid receptor subunit delta [K05184]
  GABRG1 (138996209): gamma-aminobutyric acid receptor subunit gamma [K05186]
  GABRG3 (138998354): gamma-aminobutyric acid receptor subunit gamma [K05186]
  GABRG2 (139010255): gamma-aminobutyric acid receptor subunit gamma [K05186]
  GABRP (139010229): gamma-aminobutyric acid receptor subunit pi [K05189]
  GABRR2 (139013119): gamma-aminobutyric acid receptor subunit rho [K05190]
  GABRR1 (139013120): gamma-aminobutyric acid receptor subunit rho [K05190]
  SRC (139013872): (RefSeq) proto-oncogene tyrosine-protein kinase Src isoform X1 [K05704; EC 2.7.10.2]
  NSF (138994909): (RefSeq) vesicle-fusing ATPase isoform X1 [K06027; EC 3.6.4.6]
  ADCY1 (139016597): adenylate cyclase 1 [K08041; EC 4.6.1.1]
  ADCY2 (139008573): adenylate cyclase 2 [K08042; EC 4.6.1.1]
  ADCY3 (139019732): adenylate cyclase 3 [K08043; EC 4.6.1.1]
  ADCY4 (139018554): adenylate cyclase 4 [K08044; EC 4.6.1.1]
  ADCY5 (139003913): adenylate cyclase 5 [K08045; EC 4.6.1.1]
  ADCY6 (139007180): adenylate cyclase 6 [K08046; EC 4.6.1.1]
  ADCY7 (138997007): adenylate cyclase 7 [K08047; EC 4.6.1.1]
  ADCY8 (138993237): adenylate cyclase 8 [K08048; EC 4.6.1.1]
  ADCY9 (139009105): adenylate cyclase 9 [K08049; EC 4.6.1.1]
  GABARAP (138994899): (RefSeq) gamma-aminobutyric acid receptor-associated protein [K08341]
  GABARAPL2 (138997184): (RefSeq) gamma-aminobutyric acid receptor-associated protein-like 2 [K08341]
  GABARAPL1 (139007342): (RefSeq) gamma-aminobutyric acid receptor-associated protein-like 1 [K08341]
  ABAT (139009072): 4-aminobutyrate aminotransferase / (S)-3-amino-2-methylpropionate transaminase [K13524; EC 2.6.1.19, 2.6.1.22]
  SLC38A2 (139007201): solute carrier family 38 (sodium-coupled neutral amino acid transporter), member 2 [K14207]
  SLC38A1 (139007203): solute carrier family 38 (sodium-coupled neutral amino acid transporter), member 1 [K14990]
  SLC32A1 (139014157): solute carrier family 32 (vesicular inhibitory amino acid transporter) [K15015]
  PLCL1 (139014893): inactive phospholipase C-like protein 1 [K15375]
  GPHN (139012323): gephyrin [K15376; EC 2.10.1.1, 2.7.7.75]
  PRKCB (139009377): classical protein kinase C beta type [K19662; EC 2.7.11.13]
  PRKCG (138999683): classical protein kinase C gamma type [K19663; EC 2.7.11.13]
  SLC12A5 (139014085): solute carrier family 12 (potassium/chloride transporter), member 5 [K23967]

The pathway described above: GABAergic synapse - Myotis yumanensis (Yuma myotis)
KEGG pathway myum04727
Class: Organismal Systems > Nervous system
